A KEGG organism pathway
Organism: Borrelia nietonii (Prokaryotes > Bacteria > Spirochaetota > Borrelia)
Projected from a reference pathway through KEGG orthologs, so not all of it need apply to this organism.

Reaction sequence 1 (genes listed for only part of it)
1. alpha-D-Glucose => alpha-D-Glucose 6-phosphate. Reaction R01786 or R02189. No gene is listed for this step.
2. alpha-D-Glucose 6-phosphate <=> D-Glucose 1-phosphate. D-Glucose 1-phosphate <=> alpha-D-Glucose 6-phosphate (R00959, EC 5.4.2.2). Catalysed by phosphoglucomutase: bhYOR_000004, bhYOR_000866.
3. D-Glucose 1-phosphate <=> UDP-glucose. UTP + D-Glucose 1-phosphate <=> Diphosphate + UDP-glucose (R00289, EC 2.7.7.9). Catalysed by UTP--glucose-1-phosphate uridylyltransferase: bhYOR_000201, bhYOR_000867.

Reaction sequence 2 (genes listed for only part of it)
1. D-Fructose 6-phosphate <=> D-Mannose 6-phosphate. D-Mannose 6-phosphate <=> D-Fructose 6-phosphate (R00772, EC 5.3.1.8). Catalysed by mannose-6-phosphate isomerase: manA (bhYOR_000398).
2. D-Mannose 6-phosphate <=> D-Mannose 1-phosphate (R01818, EC 5.4.2.8). Catalysed by phosphomannomutase: bhYOR_000851.
3. D-Mannose 1-phosphate <=> GDP-mannose. Reaction R00885. No gene is listed for this step.

Further reactions
* UDP-N-acetyl-alpha-D-glucosamine => UDP-N-acetyl-3-(1-carboxyvinyl)-D-glucosamine. Phosphoenolpyruvate + UDP-N-acetyl-alpha-D-glucosamine <=> UDP-N-acetyl-3-(1-carboxyvinyl)-D-glucosamine + Orthophosphate (R00660, EC 2.5.1.7). Catalysed by UDP-N-acetylglucosamine 1-carboxyvinyltransferase: murA (bhYOR_000474).
* UDP-N-acetyl-3-(1-carboxyvinyl)-D-glucosamine => UDP-N-acetylmuramate. UDP-N-acetylmuramate + NAD+ <=> UDP-N-acetyl-3-(1-carboxyvinyl)-D-glucosamine + NADH + H+ (R03191, EC 1.3.1.98). Catalysed by UDP-N-acetylmuramate dehydrogenase: bhYOR_000597.
* UDP-N-acetyl-3-(1-carboxyvinyl)-D-glucosamine => UDP-N-acetylmuramate. UDP-N-acetylmuramate + NADP+ <=> UDP-N-acetyl-3-(1-carboxyvinyl)-D-glucosamine + NADPH + H+ (R03192, EC 1.3.1.98). Catalysed by UDP-N-acetylmuramate dehydrogenase: bhYOR_000597.
* UDP-glucuronate <=> UDP-D-galacturonate (R01385, EC 5.1.3.6). Catalysed by UDP-glucuronate 4-epimerase: bhYOR_000440.
* D-Glucosamine 6-phosphate => D-Fructose 6-phosphate. D-Glucosamine 6-phosphate + H2O <=> D-Fructose 6-phosphate + Ammonia (R00765, EC 3.5.99.6). Catalysed by glucosamine-6-phosphate deaminase: bhYOR_000147.
* N-Acetyl-D-mannosamine 6-phosphate <=> N-Acetyl-D-glucosamine 6-phosphate. N-Acetyl-D-glucosamine 6-phosphate <=> N-Acetyl-D-mannosamine 6-phosphate (R02087, EC 5.1.3.9). Catalysed by N-acylglucosamine-6-phosphate 2-epimerase: bhYOR_000648.
* N-Acetyl-D-glucosamine 6-phosphate => D-Glucosamine 6-phosphate. N-Acetyl-D-glucosamine 6-phosphate + H2O <=> D-Glucosamine 6-phosphate + Acetate (R02059, EC 3.5.1.25). Catalysed by N-acetylglucosamine-6-phosphate deacetylase: nagA (bhYOR_000146).
* N-Acetyl-D-glucosamine => N-Acetyl-D-glucosamine 6-phosphate. Protein N(pi)-phospho-L-histidine + N-Acetyl-D-glucosamine <=> Protein histidine + N-Acetyl-D-glucosamine 6-phosphate (R05199, EC 2.7.1.193). Catalysed by sugar PTS system EIIA component: crr (bhYOR_000560); N-acetylglucosamine PTS system EIICBA or EIICB component: bhYOR_000841.
* Chitobiose => N-Acetyl-D-glucosamine. Chitobiose + H2O <=> 2 N-Acetyl-D-glucosamine (R00022, EC 3.2.1.52). Catalysed by beta-N-acetylhexosaminidase: bhYOR_000623, bhYOR_000002.
* N-Acetylmuramate => N-Acetylmuramic acid 6-phosphate. N-Acetylmuramate + Protein N(pi)-phospho-L-histidine <=> N-Acetylmuramic acid 6-phosphate + Protein histidine (R08559, EC 2.7.1.192). Catalysed by sugar PTS system EIIA component: crr.
* alpha-D-Glucose 6-phosphate <=> beta-D-Fructose 6-phosphate (R02740, EC 5.3.1.9). Catalysed by glucose-6-phosphate isomerase: bhYOR_000737.
* alpha-D-Glucose 6-phosphate <=> D-Fructose 6-phosphate (R13199, EC 5.3.1.9). Catalysed by glucose-6-phosphate isomerase: bhYOR_000737.
* D-Glucose => alpha-D-Glucose 6-phosphate. Protein N(pi)-phospho-L-histidine + D-Glucose <=> Protein histidine + alpha-D-Glucose 6-phosphate (R02738, EC 2.7.1.199). Catalysed by sugar PTS system EIIA component: crr; maltose/glucose PTS system EIICB component: bhYOR_000114, bhYOR_000649, bhYOR_001288, bhYOR_001289.

The pathway described above: Amino sugar and nucleotide sugar metabolism - Borrelia nietonii
KEGG pathway bny00520
Class: Metabolism > Glycan biosynthesis and metabolism
